Organism: Dichelobacter nodosus VCS1703A. Proteins placed by automatic annotation (unreviewed entries).

Sub-pathway: lipid IV(A) from (3R)-3-hydroxytetradecanoyl-[acyl-carrier-protein] and UDP-N-acetyl-alpha-D-glucosamine
Step 1 of 6: acyl-[acyl-carrier-protein]--UDP-N-acetylglucosamine O-acyltransferase (EC 2.3.1.129). Genes: lpxA (DNO_0685, A5EV61)
  a (3R)-hydroxyacyl-[ACP] + UDP-N-acetyl-alpha-D-glucosamine = a UDP-3-O-[(3R)-3-hydroxyacyl]-N-acetyl-alpha-D-glucosamine + holo-[ACP] [RHEA:67812]
Step 2 of 6: UDP-3-O-acyl-N-acetylglucosamine deacetylase (EC 3.5.1.108). Genes: lpxC (DNO_0975, A5EY17)
  a UDP-3-O-[(3R)-3-hydroxyacyl]-N-acetyl-alpha-D-glucosamine + H2O = a UDP-3-O-[(3R)-3-hydroxyacyl]-alpha-D-glucosamine + acetate [RHEA:67816]
Step 4 of 6: UDP-2,3-diacylglucosamine diphosphatase (EC 3.6.1.54). Genes: lpxH (DNO_0211, A5EWG9)
  UDP-2-N,3-O-bis[(3R)-3-hydroxytetradecanoyl]-alpha-D-glucosamine + H2O = 2-N,3-O-bis[(3R)-3-hydroxytetradecanoyl]-alpha-D-glucosaminyl 1-phosphate + UMP + 2 H(+) [RHEA:25213]

Pathway: lipid IV(A) biosynthesis (glycolipid biosynthesis) in Dichelobacter nodosus VCS1703A.
